Pathway: Glyoxylate and dicarboxylate metabolism - Leptinotarsa decemlineata (Colorado potato beetle)
KEGG pathway ldc00630
Organism: Leptinotarsa decemlineata (Colorado potato beetle) (Eukaryotes > Animals > Insects > Coleoptera)
Genes are placed on KEGG's reference pathway by orthology. The organism may not use every step.
Class: Metabolism > Carbohydrate metabolism

[Photorespiration (module M00532, partly present)]
Step 1: D-Ribulose 1,5-bisphosphate => 2-Phosphoglycolate + 3-Phospho-D-glycerate. Reaction R03140. No gene is listed for this step.
Step 2: 2-Phosphoglycolate => Glycolate. 2-Phosphoglycolate + H2O <=> Glycolate + Orthophosphate (R01334, EC 3.1.3.18). Catalysed by phosphoglycolate phosphatase: 111505422.
Step 3: Glycolate + Oxygen <=> Glyoxylate + Hydrogen peroxide (R00475, EC 1.1.3.15). Catalysed by (S)-2-hydroxy-acid oxidase: Hao (111513430).
Step 4: Hydrogen peroxide => Oxygen. 2 Hydrogen peroxide <=> Oxygen + 2 H2O (R00009, EC 1.11.1.6). Catalysed by catalase: Cat (111503833), 111511045, 111516285.
Step 5: From the product of step 3: Glyoxylate + L-Glutamate => 2-Oxoglutarate + Glycine. Glycine + 2-Oxoglutarate <=> Glyoxylate + L-Glutamate (R00372, EC 2.6.1.44). Catalysed by alanine-glyoxylate transaminase / (R)-3-amino-2-methylpropionate-pyruvate transaminase: 111503562; alanine-glyoxylate transaminase / serine-glyoxylate transaminase / serine-pyruvate transaminase: 111505492.
  Alternative to step 5: Glyoxylate => Glycine. L-Alanine + Glyoxylate <=> Pyruvate + Glycine (R00369, EC 2.6.1.44). Catalysed by alanine-glyoxylate transaminase / (R)-3-amino-2-methylpropionate-pyruvate transaminase: 111503562; alanine-glyoxylate transaminase / serine-glyoxylate transaminase / serine-pyruvate transaminase: 111505492.
Step 6: Glycine => L-Serine. 5,10-Methylenetetrahydrofolate + Glycine + H2O <=> Tetrahydrofolate + L-Serine (R00945, EC 2.1.2.1). Catalysed by glycine hydroxymethyltransferase: Shmt (111505730).
Step 7: L-Serine + Glyoxylate <=> Hydroxypyruvate + Glycine (R00588, EC 2.6.1.45). Catalysed by alanine-glyoxylate transaminase / serine-glyoxylate transaminase / serine-pyruvate transaminase: 111505492.
Step 8: Hydroxypyruvate => D-Glycerate. D-Glycerate + NAD+ <=> Hydroxypyruvate + NADH + H+ (R01388, EC 1.1.1.81). Catalysed by glyoxylate/hydroxypyruvate reductase: 111507042. Alternatively: D-Glycerate + NADP+ <=> Hydroxypyruvate + NADPH + H+ (R01392, EC 1.1.1.79, 1.1.1.81). Catalysed by glyoxylate/hydroxypyruvate reductase: 111507042.
Step 9: D-Glycerate => 3-Phospho-D-glycerate. Reaction R01514. No gene is listed for this step.
Step 10: From the product of step 7: Glycine => Ammonia. Glycine + Tetrahydrofolate + NAD+ <=> 5,10-Methylenetetrahydrofolate + Ammonia + CO2 + NADH + H+ (R01221, EC 1.4.1.27). Catalysed by glycine cleavage system P protein (glycine dehydrogenase): 111517247; dihydrolipoyl dehydrogenase: 111511659; glycine cleavage system T protein (aminomethyltransferase): 111503479; glycine cleavage system H protein: ppl (111502354).

[Glyoxylate cycle (module M00012, partly present)]
Step 1: Acetyl-CoA + Oxaloacetate <=> Citrate. Citrate + CoA <=> Acetyl-CoA + H2O + Oxaloacetate (R00351, EC 2.3.3.1). Catalysed by citrate synthase: 111504030.
Step 2: Citrate <=> cis-Aconitate. Citrate <=> cis-Aconitate + H2O (R01325, EC 4.2.1.3). Catalysed by aconitate hydratase: 111503605, 111510284, 111510288, 111510290, 111514798, 111516117.
Step 3: cis-Aconitate <=> Isocitrate. Isocitrate <=> cis-Aconitate + H2O (R01900, EC 4.2.1.3). Catalysed by aconitate hydratase: 111503605, 111510284, 111510288, 111510290, 111514798, 111516117.
Step 4: Isocitrate => Glyoxylate. Reaction R00479. No gene is listed for this step.
Step 5: Acetyl-CoA + Glyoxylate => (S)-Malate. Reaction R00472 or R00473 then R10612. No gene is listed for this step.
Step 6: (S)-Malate <=> Oxaloacetate. (S)-Malate + NAD+ <=> Oxaloacetate + NADH + H+ (R00342, EC 1.1.1.37). Catalysed by malate dehydrogenase: Mdh1 (111505613); malate dehydrogenase: 111502607, Mdh2 (111507077), 111510802, 111511505.

[Further reactions]
  Acetyl-CoA => Acetoacetyl-CoA. 2 Acetyl-CoA <=> CoA + Acetoacetyl-CoA (R00238, EC 2.3.1.9). Catalysed by acetyl-CoA C-acetyltransferase: Acat1 (111510611), Acat2 (111514926).
  Propanoyl-CoA => (S)-Methylmalonyl-CoA. ATP + Propanoyl-CoA + HCO3- <=> ADP + Orthophosphate + (S)-Methylmalonyl-CoA (R01859, EC 6.4.1.3). Catalysed by propionyl-CoA carboxylase alpha subunit: 111513854; propionyl-CoA carboxylase beta subunit: 111507159.
  Glycolate <=> Glyoxylate. Glycolate + NADP+ <=> Glyoxylate + NADPH + H+ (R00465, EC 1.1.1.79). Catalysed by glyoxylate/hydroxypyruvate reductase: 111507042.
  L-Glutamate => L-Glutamine. ATP + L-Glutamate + Ammonia <=> ADP + Orthophosphate + L-Glutamine (R00253, EC 6.3.1.2). Catalysed by glutamine synthetase: 111509813, 111510538.
  Hydroxypyruvate <=> 2-Hydroxy-3-oxopropanoate (R01394, EC 5.3.1.22). Catalysed by hydroxypyruvate isomerase: Gip (111509409).
  D-Glycerate => 2-Phospho-D-glycerate. D-Glycerate + ATP <=> 2-Phospho-D-glycerate + ADP (R08572, EC 2.7.1.165). Catalysed by glycerate 2-kinase: 111511465, 111515328.
  Acetate => Acetyl-CoA. ATP + Acetate + CoA <=> AMP + Diphosphate + Acetyl-CoA (R00235, EC 6.2.1.1). Catalysed by acetyl-CoA synthetase: AcCoAS (111502338).
  N-Formylderivatives => Formate. L-Formylkynurenine + H2O <=> Formate + L-Kynurenine (R01959, EC 3.5.1.9). Catalysed by arylformamidase: 111517637.

[Modules complete in this genome]
  Glycine cleavage system (M00621)
